# External stimuli response > pathogen > defense mechanisms > systemic acquired resistance (SAR) > pipecolic acid metabolism > pipecolate N-hydroxylase (FMO1)

Organism: Aquilegia oxysepala
Source: MapMan bin assignment (PLAZA 5.0)

Genes assigned to this bin (1):
- Aqoxy7G04131

Identifier: 26.9.3.1.5.3
Parent bin: External stimuli response > pathogen > defense mechanisms > systemic acquired resistance (SAR) > pipecolic acid metabolism
